AMP biosynthesis via salvage pathway in Bipolaris maydis C5

Class: Purine metabolism. Proteins placed by automatic annotation (unreviewed entries).

Sub-pathway: AMP from adenine
Step 1 of 1: adenine phosphoribosyltransferase (EC 2.4.2.7). Genes: COCHEDRAFT_1221310 (M2UAA1)
  AMP + diphosphate = 5-phospho-alpha-D-ribose 1-diphosphate + adenine [RHEA:16609]

Sub-pathway: AMP from adenosine
Step 1 of 1: adenosine kinase (EC 2.7.1.20). Genes: COCHEDRAFT_1019788 (M2U8D3)
  adenosine + ATP = AMP + ADP + H(+) [RHEA:20824]
